Clusters of the STRING functional association network
Organism: Mycobacterium colombiense CECT 3035
Each line gives the genes, then the name.

GCA_002105755_01570, GCA_002105755_01571, MCOL_V207485, GCA_002105755_01576, MCOL_V207465 -> Mixed, incl. Phosphoribosyl transferase domain, and HNH nucleases
MCOL_V221606, MCOL_V220606, MCOL_V220301, MCOL_V220296, MCOL_V220291, MCOL_V220286, MCOL_V220281, MCOL_V220276, MCOL_V220126, MCOL_V220106, MCOL_V219706, MCOL_V219701, MCOL_V219696, MCOL_V223013, MCOL_V222988, MCOL_V210060, MCOL_V209555, MCOL_V209550, MCOL_V209315, MCOL_V208685, MCOL_V207305, MCOL_V206350, MCOL_V206035, MCOL_V204280, MCOL_V204275, MCOL_V217943, MCOL_V224637, MCOL_V225552, MCOL_V225557, MCOL_V225562, MCOL_V211485, MCOL_V211220, MCOL_V211215, MCOL_V211210, MCOL_V210510, MCOL_V210345, MCOL_V203510, MCOL_V203505, MCOL_V203435, MCOL_V202625, MCOL_V201845, MCOL_V201840, MCOL_V201835, MCOL_V201830, MCOL_V201420, MCOL_V201415, MCOL_V201410, MCOL_V216279, MCOL_V216274, MCOL_V215809, MCOL_V215264, MCOL_V214644, MCOL_V214639, MCOL_V214634, MCOL_V214629, MCOL_V214624 -> Mostly uncharacterized, incl. Acid phosphatase activity, and Lipoarabinomannan (LAM) biosynthesis
MCOL_V220301, MCOL_V220296, MCOL_V220291, MCOL_V220286, MCOL_V220281, MCOL_V220276, MCOL_V220126, MCOL_V220106, MCOL_V223013, MCOL_V222988, MCOL_V209555, MCOL_V209550, MCOL_V209315, MCOL_V208685, MCOL_V207305, MCOL_V206350, MCOL_V206035, MCOL_V204280, MCOL_V204275, MCOL_V217943, MCOL_V224637, MCOL_V225552, MCOL_V225557, MCOL_V225562, MCOL_V211485, MCOL_V211220, MCOL_V211215, MCOL_V211210, MCOL_V210510, MCOL_V210345, MCOL_V203510, MCOL_V203505, MCOL_V202625, MCOL_V201845, MCOL_V201840, MCOL_V201835, MCOL_V201830, MCOL_V216279, MCOL_V215264, MCOL_V214644, MCOL_V214639, MCOL_V214634, MCOL_V214629, MCOL_V214624 -> Mostly uncharacterized, incl. Lipoarabinomannan (LAM) biosynthesis, and Tetracycline repressor TetR, C-terminal
MCOL_V220301, MCOL_V220296, MCOL_V220291, MCOL_V220286, MCOL_V220281, MCOL_V220276, MCOL_V220126, MCOL_V220106, MCOL_V223013, MCOL_V209555, MCOL_V209550, MCOL_V209315, MCOL_V208685, MCOL_V207305, MCOL_V206350, MCOL_V206035, MCOL_V224637, MCOL_V225552, MCOL_V225557, MCOL_V225562, MCOL_V211485, MCOL_V211220, MCOL_V211215, MCOL_V211210, MCOL_V210510, MCOL_V210345, MCOL_V202625, MCOL_V201845, MCOL_V201840, MCOL_V201835, MCOL_V201830, MCOL_V216279, MCOL_V215264, MCOL_V214644, MCOL_V214639, MCOL_V214634, MCOL_V214629, MCOL_V214624 -> Mostly uncharacterized, incl. Lipoarabinomannan (LAM) biosynthesis, and Glycolipid exporter Gap/Sap
MCOL_V220301, MCOL_V220296, MCOL_V220291, MCOL_V220286, MCOL_V220281, MCOL_V220276, MCOL_V220126, MCOL_V220106, MCOL_V223013, MCOL_V209555, MCOL_V209550, MCOL_V209315, MCOL_V208685, MCOL_V207305, MCOL_V206350, MCOL_V206035, MCOL_V224637, MCOL_V225552, MCOL_V225557, MCOL_V225562, MCOL_V211485, MCOL_V211220, MCOL_V211215, MCOL_V211210, MCOL_V210510, MCOL_V210345, MCOL_V202625, MCOL_V201845, MCOL_V201840, MCOL_V201835, MCOL_V201830, MCOL_V216279, MCOL_V215264 -> Mostly uncharacterized, incl. Lipoarabinomannan (LAM) biosynthesis, and Glycolipid exporter Gap/Sap
MCOL_V220301, MCOL_V220296, MCOL_V220291, MCOL_V220286, MCOL_V220281, MCOL_V220276, MCOL_V220106, MCOL_V209315, MCOL_V208685, MCOL_V206350, MCOL_V224637, MCOL_V211485, MCOL_V210345, MCOL_V216279, MCOL_V215264 -> Mixed, incl. 2-amino-3-carboxymuconate-6-semialdehyde decarboxylase, and Phosphoesterase
MCOL_V220301, MCOL_V220296, MCOL_V220291, MCOL_V220286, MCOL_V220281, MCOL_V220276, MCOL_V220106, MCOL_V209315, MCOL_V210345, MCOL_V215264 -> Mixed, incl. Phosphoesterase, and Acetoacetate decarboxylase
MCOL_V220296, MCOL_V220291, MCOL_V220286, MCOL_V220281, MCOL_V220276 -> Mixed, incl. Acetoacetate decarboxylase, and Transcription regulator IclR, C-terminal
MCOL_V208685, MCOL_V206350, MCOL_V224637, MCOL_V211485, MCOL_V216279 -> Mixed, incl. Tellurite resistance protein TehB, and Protein of unknown function (DUF1698)
MCOL_V220126, MCOL_V223013, MCOL_V207305, MCOL_V206035, MCOL_V225552, MCOL_V225557, MCOL_V225562, MCOL_V211220, MCOL_V211215, MCOL_V211210, MCOL_V210510, MCOL_V202625, MCOL_V201845, MCOL_V201840, MCOL_V201835, MCOL_V201830 -> Mixed, incl. Response to iron(III) ion, and Glycolipid exporter Gap/Sap
MCOL_V220126, MCOL_V223013, MCOL_V207305, MCOL_V206035, MCOL_V210510, MCOL_V202625, MCOL_V201845, MCOL_V201840, MCOL_V201835, MCOL_V201830 -> Mixed, incl. Response to iron(III) ion, and Glycolipid exporter Gap/Sap
MCOL_V220126, MCOL_V223013, MCOL_V207305, MCOL_V210510, MCOL_V201845 -> Response to iron(III) ion, and alpha-1,2-mannosyltransferase activity
MCOL_V214644, MCOL_V214639, MCOL_V214634, MCOL_V214629, MCOL_V214624 -> Mixed, incl. Protein of unknown function DUF58, and Domain of unknown function DUF4129
MCOL_V221606, MCOL_V220606, MCOL_V219706, MCOL_V219701, MCOL_V219696, MCOL_V210060, MCOL_V203435, MCOL_V201420, MCOL_V201415, MCOL_V201410, MCOL_V216274, MCOL_V215809 -> Mixed, incl. Acid phosphatase activity, and Chloride transport
MCOL_V221606, MCOL_V219701, MCOL_V203435, MCOL_V216274, MCOL_V215809 -> Acid phosphatase activity, and Predicted permease
MCOL_V220646, MCOL_V218891, MCOL_V223338, MCOL_V207730, MCOL_V207725, MCOL_V207260, MCOL_V206905, MCOL_V206730, MCOL_V217013, MCOL_V216888, MCOL_V216883, MCOL_V224007, MCOL_V224937, MCOL_V211285, MCOL_V210435, MCOL_V210430, MCOL_V202505, MCOL_V200335, MCOL_V216484, MCOL_V215979, MCOL_V215974 -> Mixed, incl. NlpC/P60 family, and Molecular transducer activity
MCOL_V207730, MCOL_V207725, MCOL_V206905, MCOL_V206730, MCOL_V217013, MCOL_V224937, MCOL_V202505, MCOL_V200335, MCOL_V216484, MCOL_V215979, MCOL_V215974 -> Mostly uncharacterized, incl. CD225/Dispanin family, and Berberine/berberine-like
MCOL_V207730, MCOL_V207725, MCOL_V206905, MCOL_V224937, MCOL_V216484 -> Mixed, incl. Glycoside hydrolase superfamily, and Domain of unknown function DUF732
MCOL_V220646, MCOL_V218891, MCOL_V216888, MCOL_V216883, MCOL_V224007, MCOL_V211285 -> Mixed, incl. Cysteine-type peptidase activity, and LGFP repeat
MCOL_V224597, MCOL_V224602, MCOL_V224607, MCOL_V224612, MCOL_V224617, MCOL_V224622, MCOL_V224627, MCOL_V224632 -> Mixed, incl. Glutathione hydrolase complex, and Cytochrome cd1-nitrite reductase-like, haem d1 domain superfamily
MCOL_V221346, MCOL_V219461, MCOL_V219456, MCOL_V218811, MCOL_V218806, MCOL_V223308, MCOL_V223303, MCOL_V222973, MCOL_V209280, MCOL_V208605, MCOL_V206225, MCOL_V204065, MCOL_V204060, MCOL_V217703, MCOL_V217343, MCOL_V224682, MCOL_V224687, MCOL_V224832, MCOL_V224947, MCOL_V225102, MCOL_V225107, MCOL_V225112, GCA_002105755_02877, MCOL_V225117, MCOL_V225457, MCOL_V225462, MCOL_V226257, MCOL_V226262, MCOL_V226267, MCOL_V226517, MCOL_V213445, MCOL_V213440, MCOL_V211555, MCOL_V211550, MCOL_V210980, MCOL_V203755, MCOL_V203750, MCOL_V202520, MCOL_V200900, MCOL_V200895, MCOL_V216424, MCOL_V216419, MCOL_V215579, MCOL_V215574, MCOL_V215569, MCOL_V215394, MCOL_V215389, lpqB, MCOL_V215344, MCOL_V214889, MCOL_V214884, MCOL_V214869, MCOL_V214864, MCOL_V214724, MCOL_V214714, MCOL_V214709 -> Phosphorelay signal transduction system, and GGDEF domain
MCOL_V221346, MCOL_V219461, MCOL_V219456, MCOL_V218811, MCOL_V218806, MCOL_V223308, MCOL_V223303, MCOL_V222973, MCOL_V209280, MCOL_V208605, MCOL_V206225, MCOL_V204065, MCOL_V204060, MCOL_V217703, MCOL_V217343, MCOL_V224682, MCOL_V224687, MCOL_V224832, MCOL_V224947, MCOL_V225457, MCOL_V225462, MCOL_V226257, MCOL_V226262, MCOL_V226267, MCOL_V226517, MCOL_V213445, MCOL_V213440, MCOL_V211555, MCOL_V211550, MCOL_V210980, MCOL_V203755, MCOL_V203750, MCOL_V202520, MCOL_V200900, MCOL_V200895, MCOL_V216424, MCOL_V216419, MCOL_V215579, MCOL_V215574, MCOL_V215569, MCOL_V215344, MCOL_V214889, MCOL_V214884, MCOL_V214869, MCOL_V214864, MCOL_V214724, MCOL_V214714, MCOL_V214709 -> Phosphorelay signal transduction system, and GGDEF domain
MCOL_V221346, MCOL_V219461, MCOL_V219456, MCOL_V218811, MCOL_V218806, MCOL_V223308, MCOL_V223303, MCOL_V222973, MCOL_V209280, MCOL_V208605, MCOL_V206225, MCOL_V204065, MCOL_V204060, MCOL_V217703, MCOL_V217343, MCOL_V224682, MCOL_V224687, MCOL_V224832, MCOL_V224947, MCOL_V225457, MCOL_V225462, MCOL_V226257, MCOL_V226517, MCOL_V213445, MCOL_V213440, MCOL_V211555, MCOL_V211550, MCOL_V210980, MCOL_V202520, MCOL_V200900, MCOL_V200895, MCOL_V216424, MCOL_V216419, MCOL_V215344, MCOL_V214724, MCOL_V214714, MCOL_V214709 -> Mixed, incl. Two-component regulatory system, and GGDEF domain
MCOL_V222973, MCOL_V209280, MCOL_V208605, MCOL_V206225, MCOL_V217703, MCOL_V217343, MCOL_V224832, MCOL_V224947, MCOL_V226257, MCOL_V202520, MCOL_V216424, MCOL_V216419, MCOL_V215344, MCOL_V214724, MCOL_V214714, MCOL_V214709 -> Mixed, incl. GGDEF domain, and Taxis
MCOL_V222973, MCOL_V209280, MCOL_V206225, MCOL_V217703, MCOL_V217343, MCOL_V224832, MCOL_V224947, MCOL_V202520, MCOL_V216424, MCOL_V216419, MCOL_V215344 -> GGDEF domain, and Helix_turn_helix, Lux Regulon
MCOL_V222973, MCOL_V206225, MCOL_V217343, MCOL_V224832, MCOL_V224947, MCOL_V202520 -> EAL domain, and Motif C-terminal to PAS motifs (likely to contribute to PAS structural domain)
MCOL_V221346, MCOL_V219461, MCOL_V219456, MCOL_V218811, MCOL_V218806, MCOL_V224682, MCOL_V224687, MCOL_V225457, MCOL_V225462, MCOL_V213445, MCOL_V213440, MCOL_V211555, MCOL_V211550, MCOL_V210980, MCOL_V200900, MCOL_V200895 -> Two-component regulatory system
MCOL_V219461, MCOL_V219456, MCOL_V218811, MCOL_V218806, MCOL_V225457, MCOL_V225462, MCOL_V213445, MCOL_V213440, MCOL_V210980, MCOL_V200900, MCOL_V200895 -> Two-component regulatory system
MCOL_V219461, MCOL_V219456, MCOL_V225457, MCOL_V225462, MCOL_V210980 -> His Kinase A (phosphoacceptor) domain, and Regulation of signaling
MCOL_V226262, MCOL_V226267, MCOL_V203755, MCOL_V203750, MCOL_V214869, MCOL_V214864 -> Histidine kinase, and Host cell endosome
MCOL_V225102, MCOL_V225107, MCOL_V225112, GCA_002105755_02877, MCOL_V225117 -> Mixed, incl. Peptidase M50, and MoaB/Mog domain
MCOL_V220056, MCOL_V208535, MCOL_V218113, MCOL_V225267, MCOL_V212290, MCOL_V212285, MCOL_V212280, MCOL_V212275, MCOL_V212270, MCOL_V212265, MCOL_V210795, MCOL_V203710, MCOL_V203705, MCOL_V201290, MCOL_V201285, MCOL_V200760, MCOL_V215659, MCOL_V215654, MCOL_V213759 -> STAS domain, and PPM-type phosphatase-like domain
MCOL_V208535, MCOL_V218113, MCOL_V212290, MCOL_V212285, MCOL_V212280, MCOL_V212275, MCOL_V212270, MCOL_V212265, MCOL_V210795, MCOL_V203710, MCOL_V203705, MCOL_V201290, MCOL_V201285, MCOL_V213759 -> PPM-type phosphatase-like domain, and Anti-sigma factor antagonist activity
MCOL_V210795, MCOL_V203710, MCOL_V203705, MCOL_V201290, MCOL_V201285 -> Anti-sigma factor antagonist, and Histidine kinase-like ATPase domain
MCOL_V218113, MCOL_V212290, MCOL_V212285, MCOL_V212280, MCOL_V212275, MCOL_V212270, MCOL_V212265 -> PPM-type phosphatase-like domain, and Anti-sigma factor antagonist activity
MCOL_V223103, MCOL_V222918, MCOL_V222568, MCOL_V217718, MCOL_V217363, MCOL_V224327, GCA_002105755_02733, MCOL_V224447, MCOL_V212540, MCOL_V212385, MCOL_V210615, MCOL_V215379 -> Adenylyl cyclase class-3/4/guanylyl cyclase, and Crp-type HTH domain
MCOL_V223103, MCOL_V222918, MCOL_V217718, MCOL_V217363, MCOL_V224327, MCOL_V212540 -> Adenylyl cyclase class-3/4/guanylyl cyclase
kdpA, kdpB, kdpC, MCOL_V224707, MCOL_V224712 -> P-type potassium transmembrane transporter activity, and UspA
MCOL_V216029, GCA_002105755_04892, MCOL_V216024, MCOL_V216019, MCOL_V216014, MCOL_V216009 -> Mixed, incl. Histidine phosphotransfer kinase activity, and Negative regulation of hydrolase activity
MCOL_V219746, MCOL_V223198, MCOL_V223193, MCOL_V223043, MCOL_V223038, MCOL_V222508, MCOL_V222503, MCOL_V209475, MCOL_V207330, MCOL_V206530, MCOL_V206335, MCOL_V206285, MCOL_V204355, MCOL_V218468, MCOL_V218463, MCOL_V218458, MCOL_V217423, MCOL_V217383, MCOL_V217378, MCOL_V217373, GCA_002105755_02775, GCA_002105755_02776, MCOL_V224647, MCOL_V211380, MCOL_V211360, MCOL_V210325, MCOL_V210320, MCOL_V210315, MCOL_V210300, MCOL_V210295, MCOL_V203840, MCOL_V201405, MCOL_V201400, MCOL_V201395, MCOL_V201390, MCOL_V215539 -> Protein kinase domain, and Forkhead-associated (FHA) domain
